Response to Drought

Organism: Brachypodium distachyon
Source: Plant Reactome R-BDI-9623744

Inferred computationally, by protein orthology, from the curated rice pathway; names of forms and residue numbers follow that pathway's proteins.

Parent pathway: Responses to stimuli: abiotic stimuli and stresses
Sub-pathways:
- HSFA7/ HSFA6B-regulatory network-induced by drought and ABA.
- Abscisic acid (ABA) mediated signaling

Members (sub-pathways included) (11): LOC100825822, LOC100827011, LOC100830593, LOC100830931, LOC100834162, LOC100839347, LOC100841201, LOC100844141, LOC100846215, LOC100846587, LOC100846802